Pentose phosphate pathway in Phycisphaera mikurensis NBRC 102666
Subsystem of EMBL GEMs Phycisphaera mikurensis NBRC 102666, a genome-scale metabolic model of Phycisphaera mikurensis NBRC 102666. It holds 12 reactions and 12 genes.
The model file names no subsystems; reactions are grouped by the subsystem or pathway that their identifiers have in BiGG, VMH, KEGG or MetaCyc, so a group may be only a fragment of its pathway.

1. 2-dehydro-3-deoxy-phosphogluconate aldolase, EC 4.1.2.55
   2-Dehydro-3-deoxy-D-gluconate 6-phosphate → Glyceraldehyde 3-phosphate + Pyruvate  (cytosol)
   Genes: WP_014438155.1

2. Transaldolase, EC 2.2.1.2
   Glyceraldehyde 3-phosphate + Sedoheptulose 7-phosphate ⇌ D-Erythrose 4-phosphate + D-Fructose 6-phosphate  (cytosol)
   Genes: WP_014437423.1

3. Sedoheptulose 1,7-bisphosphate D-glyceraldehyde-3-phosphate-lyase, EC 4.1.2.13
   Sedoheptulose 1,7-bisphosphate ⇌ Dihydroxyacetone phosphate + D-Erythrose 4-phosphate  (cytosol)

4. Transketolase, EC 2.2.1.1
   D-Erythrose 4-phosphate + D-Xylulose 5-phosphate ⇌ D-Fructose 6-phosphate + Glyceraldehyde 3-phosphate  (cytosol)
   Genes: WP_014435603.1 or WP_014437269.1

5. Transketolase, EC 2.2.1.1
   Alpha-D-Ribose 5-phosphate + D-Xylulose 5-phosphate ⇌ Glyceraldehyde 3-phosphate + Sedoheptulose 7-phosphate  (cytosol)
   Genes: WP_014435603.1 or WP_014437269.1

6. Beta-D-Glucose-6-phosphate NADP+ 1-oxoreductase, EC 1.1.1.49
   NADP+ + Beta D glucose 6 phosphate → 6-phospho-D-glucono-1,5-lactone + H+ + NADPH  (cytosol)
   Genes: WP_014437864.1

7. Glucose 6-phosphate dehydrogenase, EC 1.1.1.49
   D-Glucose 6-phosphate + NADP+ ⇌ 6-phospho-D-glucono-1,5-lactone + H+ + NADPH  (cytosol)
   Genes: WP_014437864.1

8. 6-phosphogluconolactonase, EC 3.1.1.31
   6-phospho-D-glucono-1,5-lactone + H2O → 6-Phospho-D-gluconate + H+  (cytosol)
   Genes: WP_014437860.1 or WP_014438152.1

9. Phosphogluconate dehydrogenase, EC 1.1.1.44
   6-Phospho-D-gluconate + NADP+ → CO2 + NADPH + D-Ribulose 5-phosphate  (cytosol)
   Genes: WP_014436786.1

10. Ribulose 5-phosphate 3-epimerase, EC 5.1.3.1
   D-Ribulose 5-phosphate ⇌ D-Xylulose 5-phosphate  (cytosol)
   Genes: WP_014438196.1

11. Ribose-5-phosphate isomerase, EC 5.3.1.6
   Alpha-D-Ribose 5-phosphate ⇌ D-Ribulose 5-phosphate  (cytosol)
   Genes: WP_014437665.1 or WP_014438023.1

12. Sedoheptulose-bisphosphatase, EC 3.1.3.37
   H2O + Sedoheptulose 1,7-bisphosphate → Phosphate + Sedoheptulose 7-phosphate  (cytosol)
   Genes: WP_014436008.1